LPS lipid A biosynthesis in Caldanaerovirga acetigignens

Class: Bacterial outer membrane biogenesis. Proteins placed by automatic annotation (unreviewed entries).

Member: glucosamine-1-phosphate N-acetyltransferase (EC 2.3.1.157); UDP-N-acetylglucosamine diphosphorylase (EC 2.7.7.23). Genes: glmU (SAMN05660826_00486, A0A1M7GWR0)
  alpha-D-glucosamine 1-phosphate + acetyl-CoA = N-acetyl-alpha-D-glucosamine 1-phosphate + CoA + H(+) [RHEA:13725]
  N-acetyl-alpha-D-glucosamine 1-phosphate + UTP + H(+) = UDP-N-acetyl-alpha-D-glucosamine + diphosphate [RHEA:13509]
